Organism: Oryza sativa ssp. japonica
Source: MapMan bin assignment (PLAZA 5.0)

Genes assigned to this bin (2):
- LOC4324260 (presenilin-like protein At1g08700)
- LOC9272037 (presenilin-like protein At2g29900)

MapMan bin: Protein modification > targeting peptide maturation > endomembrane system > gamma secretase complex > catalytic component PS
Identifier: 18.11.1.5.1
Parent bin: Protein modification > targeting peptide maturation > endomembrane system > gamma secretase complex
